Chlorocyclohexane and chlorobenzene degradation - Elioraea tepida
KEGG pathway elio00361
Organism: Elioraea tepida (Prokaryotes > Bacteria > Alphaproteobacteria > Elioraea)
Genes are placed on KEGG's reference pathway by orthology. The organism may not use every step.
Class: Metabolism > Xenobiotics biodegradation and metabolism

## Reactions
  2,5-Dichloro-carboxymethylenebut-2-en-4-olide => 2,5-Dichloro-4-oxohex-2-enedioate. 2,5-Dichloro-carboxymethylenebut-2-en-4-olide + H2O <=> 2,5-Dichloro-4-oxohex-2-enedioate (R06835, EC 3.1.1.45). Catalysed by carboxymethylenebutenolidase: KO353_11090, KO353_06585.
  Chloroacetic acid => Glycolate. Chloroacetic acid + H2O <=> Glycolate + Hydrochloric acid (R05287, EC 3.8.1.2). Catalysed by 2-haloacid dehalogenase: KO353_15170, KO353_02390.
  cis-2-Chloro-4-carboxymethylenebut-2-en-1,4-olide => 2-Chloromaleylacetate. cis-2-Chloro-4-carboxymethylenebut-2-en-1,4-olide + H2O <=> 2-Chloromaleylacetate (R05511, EC 3.1.1.45). Catalysed by carboxymethylenebutenolidase: KO353_11090, KO353_06585.
  trans-4-Carboxymethylenebut-2-en-4-olide => 2-Maleylacetate. trans-4-Carboxymethylenebut-2-en-4-olide + H2O <=> 2-Maleylacetate (R06838, EC 3.1.1.45). Catalysed by carboxymethylenebutenolidase: KO353_11090, KO353_06585.
  cis-4-Carboxymethylenebut-2-en-4-olide => 2-Maleylacetate. cis-4-Carboxymethylenebut-2-en-4-olide + H2O <=> 2-Maleylacetate (R03893, EC 3.1.1.45). Catalysed by carboxymethylenebutenolidase: KO353_11090, KO353_06585.
  3-Chloro-cis,cis-muconate => Protoanemonin. 3-Chloro-cis,cis-muconate <=> Protoanemonin + Hydrochloric acid + CO2 (R05390, EC 5.5.1.1). Catalysed by muconate cycloisomerase: KO353_14990.
  Protoanemonin => cis-Acetylacrylate. Protoanemonin + H2O <=> cis-Acetylacrylate (R05510, EC 3.1.1.45). Catalysed by carboxymethylenebutenolidase: KO353_11090, KO353_06585.
  2,3,5-Trichlorodienelactone => 2,3,5-Trichloromaleylacetate. 2,3,5-Trichlorodienelactone + H2O <=> 2,3,5-Trichloromaleylacetate (R09136, EC 3.1.1.45). Catalysed by carboxymethylenebutenolidase: KO353_11090, KO353_06585.
